Histidine metabolism in Xanthomonas phaseoli pv. manihotis str. CIO151
Subsystem of Xam_rpfCGH_CSM_DEGs_workspace (davidoctaviobotero/Xpm_metabolic_model), a genome-scale metabolic model of Xanthomonas phaseoli pv. manihotis str. CIO151. It holds 9 reactions and 12 genes.
The model file names no subsystems; reactions are grouped by the subsystem or pathway that their identifiers have in BiGG, VMH, KEGG or MetaCyc, so a group may be only a fragment of its pathway.

1. ATP phosphoribosyltransferase, EC 2.4.2.17
   ATP C10H12N5O13P3 + 5-Phospho-alpha-D-ribose 1-diphosphate => Diphosphate + 1-(5-Phosphoribosyl)-ATP  (cytosol)
   Genes: 1185660.4.peg.1872

2. Phosphoribosyl-ATP diphosphatase, chloroplast, EC 3.6.1.31
   H2O + 1-(5-Phosphoribosyl)-ATP => H+ + Diphosphate + 1-(5-Phosphoribosyl)-AMP  (cytosol)
   Genes: 1185660.4.peg.1879 and 1185660.4.peg.1879

3. Phosphoribosyl-AMP cyclohydrolase, chloroplast, EC 3.5.4.19
   1-(5-Phosphoribosyl)-5-[(5-phosphoribosylamino)methylideneamino]imidazole-4-carboxamide <=> H2O + 1-(5-Phosphoribosyl)-AMP  (cytosol)
   Genes: (1185660.4.peg.1879 and 1185660.4.peg.1879) or 1185660.4.peg.2465

4. Histidinol dehydrogenase, cytosol, EC 1.1.1.23
   3 H+ + 2 Nicotinamide adenine dinucleotide - reduced + L-Histidine <=> 2 Nicotinamide adenine dinucleotide + H2O + L-Histidinol  (cytosol)
   Genes: 1185660.4.peg.1873

5. Histidinol-phosphatase, EC 3.1.3.15
   H2O + L-Histidinol phosphate => Phosphate + L-Histidinol  (cytosol)
   Genes: 1185660.4.peg.1875

6. 1-(5-phosphoribosyl)-5-[(5-phosphoribosylamino)methylideneamino]imidazole-4-carboxamide isomerase, chloroplast, EC 5.3.1.16
   1-(5-Phosphoribosyl)-5-[(5-phosphoribosylamino)methylideneamino]imidazole-4-carboxamide <=> 5-[(5-phospho-1-deoxyribulos-1-ylamino)methylideneamino]-1-(5-phosphoribosyl)imidazole-4-carboxamide  (cytosol)
   Genes: 1185660.4.peg.1877

7. Imidazole-glycerol-3-phosphate synthase, EC 2.4.2.-, 4.1.3.-, 4.3.2.
   L-Glutamine + 5-[(5-phospho-1-deoxyribulos-1-ylamino)methylideneamino]-1-(5-phosphoribosyl)imidazole-4-carboxamide => H+ + L-Glutamate + 5-Amino-1-(5-Phospho-D-ribosyl)imidazole-4-carboxamide + D-erythro-1-(Imidazol-4-yl)glycerol 3-phosphate  (cytosol)
   Genes: (1185660.4.peg.1876 and 1185660.4.peg.1878) or 1185660.4.peg.706

8. Imidazoleglycerol-phosphate dehydratase, EC 4.2.1.19
   D-erythro-1-(Imidazol-4-yl)glycerol 3-phosphate => H2O + 3-(Imidazol-4-yl)-2-oxopropyl phosphate  (cytosol)
   Genes: 1185660.4.peg.1875 or (1185660.4.peg.4405 or 1185660.4.peg.3491)

9. Phosphoribosylpyrophosphate synthetase, EC 2.7.6.1
   H+ + 5-Phospho-alpha-D-ribose 1-diphosphate + AMP C10H12N5O7P <=> ATP C10H12N5O13P3 + Alpha-D-Ribose 5-phosphate  (cytosol)
   Genes: 1185660.4.peg.978

Genes: 1185660.4.peg.1872, 1185660.4.peg.1873, 1185660.4.peg.1875, 1185660.4.peg.1876, 1185660.4.peg.1878, 1185660.4.peg.706, 1185660.4.peg.4405, 1185660.4.peg.3491, 1185660.4.peg.1879, 1185660.4.peg.2465, 1185660.4.peg.1877, 1185660.4.peg.978